AGORA2 Anaerostipes hadrus ERR1022473: Glycolysis/gluconeogenesis
Organism: Anaerostipes hadrus ERR1022473
31 reactions and 38 genes.

reaction | equation | compartment | EC | gene rule | PMID
6-phospho-beta-glucosidase | H2O + Salicin 6-phosphate => 2-(Hydroxymethyl)phenol + D-Glucose 6-phosphate | cytosol | 3.2.1.86 | ERR1022473.contigs.RAST.CDS.623 | -
alpha-D-Glucose 6-phosphate ketol-isomerase | D-Glucose 6-phosphate <=> beta-D-glucose 6-phosphate | cytosol | 5.3.1.9 | ERR1022473.contigs.RAST.CDS.1282 | -
beta-D-Glucose 6-phosphate ketol-isomerase | beta-D-glucose 6-phosphate <=> D-Fructose 6-phosphate | cytosol | 5.3.1.9 | ERR1022473.contigs.RAST.CDS.1282 | -
Phosphofructokinase | ATP + D-Fructose 6-phosphate => ADP + D-Fructose 1,6-bisphosphate + H+ | cytosol | 2.7.1.11 | ERR1022473.contigs.RAST.CDS.1817 or ERR1022473.contigs.RAST.CDS.1276 | -
Fructose-Bisphosphate Aldolase | D-Fructose 1,6-bisphosphate <=> Dihydroxyacetone phosphate + Glyceraldehyde 3-phosphate | cytosol | 4.1.2.13 | ERR1022473.contigs.RAST.CDS.1880 or ERR1022473.contigs.RAST.CDS.1856 or ERR1022473.contigs.RAST.CDS.1814 or ERR1022473.contigs.RAST.CDS.2834 or ERR1022473.contigs.RAST.CDS.1599 or ERR1022473.contigs.RAST.CDS.617 or ERR1022473.contigs.RAST.CDS.618 or ERR1022473.contigs.RAST.CDS.203 | -
Triose-Phosphate Isomerase | Dihydroxyacetone phosphate <=> Glyceraldehyde 3-phosphate | cytosol | 5.3.1.1 | ERR1022473.contigs.RAST.CDS.2134 | -
Glyceraldehyde-3-Phosphate Dehydrogenase | Glyceraldehyde 3-phosphate + NAD+ + phosphate <=> 3-Phospho-D-glyceroyl phosphate + H+ + NADH | cytosol | 1.2.1.12, 1.2.1.59 | ERR1022473.contigs.RAST.CDS.2132 | -
Acylphosphatase | 3-Phospho-D-glyceroyl phosphate + H2O => 3-Phospho-D-glycerate + H+ + phosphate | cytosol | 3.6.1.7 | ERR1022473.contigs.RAST.CDS.2661 | -
Phosphoglycerate Kinase | 3-Phospho-D-glycerate + ATP <=> 3-Phospho-D-glyceroyl phosphate + ADP | cytosol | 2.7.2.3 | ERR1022473.contigs.RAST.CDS.2133 | -
Phosphoglycerate Mutase | D-Glycerate 2-phosphate <=> 3-Phospho-D-glycerate | cytosol | 5.4.2.1, 5.4.2.11, 5.4.2.12 | ERR1022473.contigs.RAST.CDS.2137 | -
Fructose-Bisphosphatase | D-Fructose 1,6-bisphosphate + H2O => D-Fructose 6-phosphate + phosphate | cytosol | 3.1.3.11 | ERR1022473.contigs.RAST.CDS.2629 | -
Glucose-6-Phosphate Isomerase | D-Glucose 6-phosphate <=> D-Fructose 6-phosphate | cytosol | 5.3.1.9 | ERR1022473.contigs.RAST.CDS.1282 | -
phosphoglucomutase | beta D-Glucose 1-phosphate <=> beta-D-glucose 6-phosphate | cytosol | 5.4.2.2 | ERR1022473.contigs.RAST.CDS.2444 | -
Salicin 6 phosphate glucohydrolase | H2O + Salicin 6-phosphate => 2-(Hydroxymethyl)phenol + beta-D-glucose 6-phosphate | cytosol | 3.2.1.86 | ERR1022473.contigs.RAST.CDS.623 | -
Arbutin 6-phosphate glucohydrolase | Arbutin 6-phosphate + H2O => D-Glucose 6-phosphate + Hydroquinone | cytosol | 3.2.1.86 | ERR1022473.contigs.RAST.CDS.623 | -
Arbutin 6-phosphate glucohydrolase | Arbutin 6-phosphate + H2O => beta-D-glucose 6-phosphate + Hydroquinone | cytosol | 3.2.1.86 | ERR1022473.contigs.RAST.CDS.623 | -
alcohol dehydrogenase (ethanol) | Ethanol + NAD+ <=> Acetaldehyde + H+ + NADH | cytosol | 1.1.1.1, 1.1.1.71 | ERR1022473.contigs.RAST.CDS.2874 or ERR1022473.contigs.RAST.CDS.1882 or ERR1022473.contigs.RAST.CDS.1600 | -
Aldehyde Dehydrogenase (Acetaldehyde, NAD) | Acetaldehyde + H2O + NAD+ => Acetate + 2 H+ + NADH | cytosol | 1.2.1.3, 1.2.1.5 | ERR1022473.contigs.RAST.CDS.2562 | -
Acetyl Coenzyme A Synthetase | Acetate + ATP + CoA => Acetyl-CoA + AMP + Diphosphate | cytosol | 6.2.1.1 | - | -
6-phospho-beta-glucosidase | 6-Phospho-beta-D-glucosyl-(1,4)-D-glucose + H2O => D-Glucose 6-phosphate + D-glucose | cytosol | 3.2.1.86 | ERR1022473.contigs.RAST.CDS.623 | -
aldose 1-epimerase (glucose), reversible | beta D-glucose <=> D-glucose | cytosol | 5.1.3.3 | ERR1022473.contigs.RAST.CDS.912 or ERR1022473.contigs.RAST.CDS.624 or ERR1022473.contigs.RAST.CDS.901 | -
Hexokinase (D-Glucose:ATP) | ATP + D-glucose => ADP + D-Glucose 6-phosphate + H+ | cytosol | 2.7.1.1, 2.7.1.2 | ERR1022473.contigs.RAST.CDS.619 or ERR1022473.contigs.RAST.CDS.1288 | -
Enolase | D-Glycerate 2-phosphate <=> H2O + Phosphoenolpyruvate | cytosol | 4.2.1.11 | ERR1022473.contigs.RAST.CDS.1971 or ERR1022473.contigs.RAST.CDS.56 | -
Pyruvate Kinase | ADP + H+ + Phosphoenolpyruvate => ATP + Pyruvate | cytosol | 2.7.1.40 | ERR1022473.contigs.RAST.CDS.2651 or ERR1022473.contigs.RAST.CDS.1807 | -
L-Lactate Dehydrogenase | L-lactate + NAD+ <=> H+ + NADH + Pyruvate | cytosol | 1.1.1.27 | ERR1022473.contigs.RAST.CDS.3000 or ERR1022473.contigs.RAST.CDS.1622 | -
Pyruvate,phosphate dikinase. | ATP + phosphate + Pyruvate => AMP + H+ + Phosphoenolpyruvate + Diphosphate | cytosol | 2.7.9.1 | ERR1022473.contigs.RAST.CDS.1614 | -
fructose-1-phosphate kinase | ATP + D-Fructose 1-phosphate => ADP + D-Fructose 1,6-bisphosphate + H+ | cytosol | 2.7.1.56 | ERR1022473.contigs.RAST.CDS.371 and unknown gene | -
glucose-1-phosphate adenylyltransferase | ATP + D-Glucose 1-phosphate + H+ => ADP alpha-D-glucoside(2-) + Diphosphate | cytosol | 2.7.7.27 | ERR1022473.contigs.RAST.CDS.2679 and ERR1022473.contigs.RAST.CDS.2678 | -
ATPD-glucose 6-phosphotransferase | ATP + beta D-glucose => ADP + beta-D-glucose 6-phosphate + H+ | cytosol | 2.7.1.1 | ERR1022473.contigs.RAST.CDS.619 or ERR1022473.contigs.RAST.CDS.1288 | -
Phosphofructokinase | ATP + D-Tagatose 6-phosphate => ADP + H+ + D-Tagatose 1,6-biphosphate | cytosol | 2.7.1.11 | (ERR1022473.contigs.RAST.CDS.371 and unknown gene) or (ERR1022473.contigs.RAST.CDS.1817 or ERR1022473.contigs.RAST.CDS.1276) | -
D-Glyceraldehyde:NAD+ Oxidoreductase Ec:1.2.1.3 | D-Glyceraldehyde + H2O + NAD+ <=> D-glycerate + 2 H+ + NADH | cytosol | 1.2.1.3 | ERR1022473.contigs.RAST.CDS.2562 | -